Non-phosphorylated Entner-Doudoroff pathway in Starkeya novella DSM 506

Genome GCF_000092925.1 (Alphaproteobacteria); 10 of 11 orthologous groups present.

- Gdh, Glucose 1-dehydrogenase (COG1063; EC 1.1.1.47): SNOV_RS01805 (WP_013165194.1, 357 aa), SNOV_RS04230 (WP_013165677.1, 343 aa), SNOV_RS09535 (WP_013166714.1, 347 aa), SNOV_RS18555 (WP_013168504.1, 328 aa)
  (1) D-glucose + NADP(+) = D-glucono-1,5-lactone + NADPH + H(+). (2) D-glucose + NAD(+) = D-glucono-1,5-lactone + NADH + H(+)
- Gld, Glucose 1-dehydrogenase (COG2303; EC 1.1.5.9): SNOV_RS02640 (WP_013165360.1, 539 aa), SNOV_RS09830 (WP_013166770.1, 601 aa), SNOV_RS10245 (WP_013166851.1, 527 aa), SNOV_RS10855 (WP_013166974.1, 539 aa), SNOV_RS11470 (WP_013167095.1, 545 aa), SNOV_RS13675 (WP_013167538.1, 523 aa), SNOV_RS15025 (WP_013167807.1, 556 aa), SNOV_RS21520 (WP_013169088.1, 542 aa)
  a quinone + D-glucose = D-glucono-1,5-lactone + a quinol
- Gnl, Gluconolactonase (COG3386; EC 3.1.1.17): SNOV_RS00580 (WP_041782579.1, 294 aa), SNOV_RS06080 (WP_210160644.1, 395 aa), SNOV_RS06100 (WP_013166039.1, 372 aa), SNOV_RS09545 (WP_013166716.1, 305 aa), SNOV_RS16155 (WP_013168032.1, 298 aa), SNOV_RS18235 (WP_013168443.1, 303 aa)
  D-glucono-1,5-lactone + H2O = D-gluconate + H(+)
- GntK, Gluconate kinase (COG3265; EC 2.7.1.12): SNOV_RS09540 (WP_013166715.1, 173 aa)
  D-gluconate + ATP = 6-phospho-D-gluconate + ADP + H(+)
- GntF, Gluconate kinase (COG1070; EC 2.7.1.12): SNOV_RS12690 (WP_013167340.1, 485 aa), SNOV_RS18530 (WP_013168499.1, 503 aa)
  D-gluconate + ATP = 6-phospho-D-gluconate + ADP + H(+)
- Gad, Gluconate dehydratase (COG4948; EC 4.2.1.39): SNOV_RS00800 (WP_013164997.1, 367 aa), SNOV_RS01880 (WP_013165208.1, 358 aa), SNOV_RS08690 (WP_013166544.1, 388 aa), SNOV_RS09510 (WP_013166709.1, 399 aa), SNOV_RS10495 (WP_013166902.1, 325 aa), SNOV_RS20290 (WP_013168847.1, 377 aa), SNOV_RS20360 (WP_013168861.1, 389 aa), SNOV_RS20375 (WP_013168864.1, 395 aa)
  D-gluconate = 2-dehydro-3-deoxy-D-gluconate + H2O
- CutA, Glyceraldehyde dehydrogenase large chain (COG1529; EC 1.2.99.8): SNOV_RS02010 (WP_013165234.1, 736 aa), SNOV_RS07790 (WP_013166373.1, 789 aa), SNOV_RS09880 (WP_013166780.1, 732 aa), SNOV_RS16735 (WP_049785838.1, 724 aa), SNOV_RS16815 (WP_013168161.1, 904 aa), SNOV_RS17600 (WP_013168318.1, 718 aa), SNOV_RS21090 (WP_013169005.1, 780 aa)
  D-glyceraldehyde + A + H2O = (R)-glycerate + AH2 + H(+)
- CutB, Glyceraldehyde dehydrogenase medium chain (COG1319; EC 1.2.99.8): SNOV_RS02005 (WP_013165233.1, 316 aa), SNOV_RS07800 (WP_013166375.1, 281 aa), SNOV_RS16820 (WP_013168162.1, 274 aa), SNOV_RS21085 (WP_013169004.1, 279 aa)
  D-glyceraldehyde + A + H2O = (R)-glycerate + AH2 + H(+)
- CutC, Glyceraldehyde dehydrogenase small chain (COG2080; EC 1.2.99.8): SNOV_RS02000 (WP_013165232.1, 219 aa), SNOV_RS07795 (WP_013166374.1, 151 aa), SNOV_RS09875 (WP_013166779.1, 152 aa), SNOV_RS16740 (WP_013168146.1, 152 aa), SNOV_RS16815 (WP_013168161.1, 904 aa), SNOV_RS17605 (WP_013168319.1, 158 aa), SNOV_RS21080 (WP_013169003.1, 406 aa)
  D-glyceraldehyde + A + H2O = (R)-glycerate + AH2 + H(+)
- GckA, Glycerate 2-kinase (COG2379; EC 2.7.1.165): SNOV_RS15415 (WP_013167886.1, 430 aa)
  (R)-glycerate + ATP = (2R)-2-phosphoglycerate + ADP + H(+)
Not found in this genome: GarK (COG1929)
